Organism: Chenopodium quinoa
Source: MapMan bin assignment (PLAZA 5.0)

Genes assigned to this bin (5):
- LOC110713881 (NAD-dependent malic enzyme 59 kDa isoform, mitochondrial-like)
- LOC110685327 (NAD-dependent malic enzyme 59 kDa isoform, mitochondrial-like)
- LOC110721588 (NAD-dependent malic enzyme 65 kDa isoform, mitochondrial-like)
- LOC110720454 (NAD-dependent malic enzyme 65 kDa isoform, mitochondrial)
- LOC110725120 (NAD-dependent malic enzyme 59 kDa isoform, mitochondrial-like)

MapMan bin: Cellular respiration > tricarboxylic acid cycle > mitochondrial NAD-dependent malic enzyme
Identifier: 2.3.9
Parent bin: Cellular respiration > tricarboxylic acid cycle
